A KEGG organism pathway
Organism: Tsuneonella flava (Prokaryotes > Bacteria > Alphaproteobacteria > Tsuneonella)
Derived from the reference map by orthology, which does not show that the pathway is active here.

Reaction sequence 1:
1) Palmitoyl-CoA => trans-Hexadec-2-enoyl-CoA. Palmitoyl-CoA + FAD <=> trans-Hexadec-2-enoyl-CoA + FADH2 (R01279, EC 1.3.8.7, 1.3.8.8). Catalysed by acyl-CoA dehydrogenase: IDJ81_04370, IDJ81_04385, IDJ81_04445, IDJ81_06830, IDJ81_09570, IDJ81_14565, IDJ81_14585; long-chain-acyl-CoA dehydrogenase: IDJ81_04460.
2) trans-Hexadec-2-enoyl-CoA <=> (S)-3-Hydroxyhexadecanoyl-CoA. (S)-3-Hydroxyhexadecanoyl-CoA <=> trans-Hexadec-2-enoyl-CoA + H2O (R04738, EC 4.2.1.17). Catalysed by enoyl-CoA hydratase: IDJ81_12875.
3) (S)-3-Hydroxyhexadecanoyl-CoA <=> 3-Oxopalmitoyl-CoA. (S)-3-Hydroxyhexadecanoyl-CoA + NAD+ <=> 3-Oxopalmitoyl-CoA + NADH + H+ (R04737, EC 1.1.1.35). Catalysed by 3-hydroxyacyl-CoA dehydrogenase: IDJ81_05540.
4) 3-Oxopalmitoyl-CoA <=> Tetradecanoyl-CoA + Acetyl-CoA. Tetradecanoyl-CoA + Acetyl-CoA <=> CoA + 3-Oxopalmitoyl-CoA (R03991, EC 2.3.1.16). Catalysed by acetyl-CoA acyltransferase: IDJ81_01995, IDJ81_14815.
5) Tetradecanoyl-CoA => trans-Tetradec-2-enoyl-CoA. Tetradecanoyl-CoA + FAD <=> trans-Tetradec-2-enoyl-CoA + FADH2 (R03990, EC 1.3.8.7, 1.3.8.8). Catalysed by acyl-CoA dehydrogenase: IDJ81_04370, IDJ81_04385, IDJ81_04445, IDJ81_06830, IDJ81_09570, IDJ81_14565, IDJ81_14585; long-chain-acyl-CoA dehydrogenase: IDJ81_04460.
6) trans-Tetradec-2-enoyl-CoA <=> (S)-3-Hydroxytetradecanoyl-CoA. (S)-3-Hydroxytetradecanoyl-CoA <=> trans-Tetradec-2-enoyl-CoA + H2O (R04740, EC 4.2.1.17). Catalysed by enoyl-CoA hydratase: IDJ81_12875.
7) (S)-3-Hydroxytetradecanoyl-CoA <=> 3-Oxotetradecanoyl-CoA. (S)-3-Hydroxytetradecanoyl-CoA + NAD+ <=> 3-Oxotetradecanoyl-CoA + NADH (R04739, EC 1.1.1.35). Catalysed by 3-hydroxyacyl-CoA dehydrogenase: IDJ81_05540.
8) 3-Oxotetradecanoyl-CoA <=> Lauroyl-CoA + Acetyl-CoA. Lauroyl-CoA + Acetyl-CoA <=> CoA + 3-Oxotetradecanoyl-CoA (R03858, EC 2.3.1.16). Catalysed by acetyl-CoA acyltransferase: IDJ81_01995, IDJ81_14815.
9) Lauroyl-CoA => 2-trans-Dodecenoyl-CoA. Lauroyl-CoA + FAD <=> 2-trans-Dodecenoyl-CoA + FADH2 (R03857, EC 1.3.8.7, 1.3.8.8). Catalysed by acyl-CoA dehydrogenase: IDJ81_04370, IDJ81_04385, IDJ81_04445, IDJ81_06830, IDJ81_09570, IDJ81_14565, IDJ81_14585; long-chain-acyl-CoA dehydrogenase: IDJ81_04460.
10) 2-trans-Dodecenoyl-CoA <=> (S)-3-Hydroxydodecanoyl-CoA. (S)-3-Hydroxydodecanoyl-CoA <=> 2-trans-Dodecenoyl-CoA + H2O (R04170, EC 4.2.1.17). Catalysed by enoyl-CoA hydratase: IDJ81_12875.
11) (S)-3-Hydroxydodecanoyl-CoA <=> 3-Oxododecanoyl-CoA. (S)-3-Hydroxydodecanoyl-CoA + NAD+ <=> 3-Oxododecanoyl-CoA + NADH + H+ (R04741, EC 1.1.1.35). Catalysed by 3-hydroxyacyl-CoA dehydrogenase: IDJ81_05540.
12) 3-Oxododecanoyl-CoA <=> Decanoyl-CoA + Acetyl-CoA. Decanoyl-CoA + Acetyl-CoA <=> CoA + 3-Oxododecanoyl-CoA (R04742, EC 2.3.1.16). Catalysed by acetyl-CoA acyltransferase: IDJ81_01995, IDJ81_14815.
13) Decanoyl-CoA => trans-Dec-2-enoyl-CoA. Decanoyl-CoA + FAD <=> trans-Dec-2-enoyl-CoA + FADH2 (R04754, EC 1.3.8.7, 1.3.8.8). Catalysed by acyl-CoA dehydrogenase: IDJ81_04370, IDJ81_04385, IDJ81_04445, IDJ81_06830, IDJ81_09570, IDJ81_14565, IDJ81_14585; long-chain-acyl-CoA dehydrogenase: IDJ81_04460.
14) trans-Dec-2-enoyl-CoA <=> (S)-Hydroxydecanoyl-CoA. (S)-Hydroxydecanoyl-CoA <=> trans-Dec-2-enoyl-CoA + H2O (R04744, EC 4.2.1.17). Catalysed by enoyl-CoA hydratase: IDJ81_12875.
15) (S)-Hydroxydecanoyl-CoA <=> 3-Oxodecanoyl-CoA. (S)-Hydroxydecanoyl-CoA + NAD+ <=> 3-Oxodecanoyl-CoA + NADH + H+ (R04743, EC 1.1.1.35). Catalysed by 3-hydroxyacyl-CoA dehydrogenase: IDJ81_05540.
16) 3-Oxodecanoyl-CoA <=> Octanoyl-CoA + Acetyl-CoA. Octanoyl-CoA + Acetyl-CoA <=> CoA + 3-Oxodecanoyl-CoA (R03778, EC 2.3.1.16). Catalysed by acetyl-CoA acyltransferase: IDJ81_01995, IDJ81_14815.
17) Octanoyl-CoA => trans-Oct-2-enoyl-CoA. Octanoyl-CoA + FAD <=> trans-Oct-2-enoyl-CoA + FADH2 (R03777, EC 1.3.8.7, 1.3.8.8). Catalysed by acyl-CoA dehydrogenase: IDJ81_04370, IDJ81_04385, IDJ81_04445, IDJ81_06830, IDJ81_09570, IDJ81_14565, IDJ81_14585; long-chain-acyl-CoA dehydrogenase: IDJ81_04460.
18) trans-Oct-2-enoyl-CoA <=> (S)-3-Hydroxyoctanoyl-CoA. (S)-3-Hydroxyoctanoyl-CoA <=> trans-Oct-2-enoyl-CoA + H2O (R04746, EC 4.2.1.17). Catalysed by enoyl-CoA hydratase: IDJ81_12875.
19) (S)-3-Hydroxyoctanoyl-CoA <=> 3-Oxooctanoyl-CoA. (S)-3-Hydroxyoctanoyl-CoA + NAD+ <=> 3-Oxooctanoyl-CoA + NADH + H+ (R04745, EC 1.1.1.35). Catalysed by 3-hydroxyacyl-CoA dehydrogenase: IDJ81_05540.
20) 3-Oxooctanoyl-CoA <=> Hexanoyl-CoA + Acetyl-CoA. Hexanoyl-CoA + Acetyl-CoA <=> CoA + 3-Oxooctanoyl-CoA (R04747, EC 2.3.1.16). Catalysed by acetyl-CoA acyltransferase: IDJ81_01995, IDJ81_14815.
21) Hexanoyl-CoA => trans-Hex-2-enoyl-CoA. Hexanoyl-CoA + FAD <=> trans-Hex-2-enoyl-CoA + FADH2 (R04751, EC 1.3.8.7, 1.3.8.8). Catalysed by acyl-CoA dehydrogenase: IDJ81_04370, IDJ81_04385, IDJ81_04445, IDJ81_06830, IDJ81_09570, IDJ81_14565, IDJ81_14585; long-chain-acyl-CoA dehydrogenase: IDJ81_04460.
22) trans-Hex-2-enoyl-CoA <=> (S)-Hydroxyhexanoyl-CoA. (S)-Hydroxyhexanoyl-CoA <=> trans-Hex-2-enoyl-CoA + H2O (R04749, EC 4.2.1.17). Catalysed by enoyl-CoA hydratase: IDJ81_12875.
23) (S)-Hydroxyhexanoyl-CoA <=> 3-Oxohexanoyl-CoA. (S)-Hydroxyhexanoyl-CoA + NAD+ <=> 3-Oxohexanoyl-CoA + NADH + H+ (R04748, EC 1.1.1.35). Catalysed by 3-hydroxyacyl-CoA dehydrogenase: IDJ81_05540.
24) 3-Oxohexanoyl-CoA <=> Butanoyl-CoA + Acetyl-CoA. Acetyl-CoA + Butanoyl-CoA <=> CoA + 3-Oxohexanoyl-CoA (R01177, EC 2.3.1.16, 2.3.1.9). Catalysed by acetyl-CoA C-acetyltransferase: IDJ81_00200, IDJ81_01930, IDJ81_04360, IDJ81_04400, IDJ81_04430, IDJ81_11365, IDJ81_14595, IDJ81_14605; acetyl-CoA acyltransferase: IDJ81_01995, IDJ81_14815.
25) Butanoyl-CoA => Crotonoyl-CoA. Butanoyl-CoA + FAD <=> FADH2 + Crotonoyl-CoA (R01175, EC 1.3.8.7). Catalysed by acyl-CoA dehydrogenase: IDJ81_04370, IDJ81_04385, IDJ81_04445, IDJ81_06830, IDJ81_09570, IDJ81_14565, IDJ81_14585.
26) Crotonoyl-CoA <=> (S)-3-Hydroxybutanoyl-CoA. (S)-3-Hydroxybutanoyl-CoA <=> Crotonoyl-CoA + H2O (R03026, EC 4.2.1.17). Catalysed by enoyl-CoA hydratase: IDJ81_12875.
27) (S)-3-Hydroxybutanoyl-CoA <=> Acetoacetyl-CoA. (S)-3-Hydroxybutanoyl-CoA + NAD+ <=> Acetoacetyl-CoA + NADH + H+ (R01975, EC 1.1.1.35). Catalysed by 3-hydroxyacyl-CoA dehydrogenase: IDJ81_05540.
28) Acetoacetyl-CoA <=> Acetyl-CoA. 2 Acetyl-CoA <=> CoA + Acetoacetyl-CoA (R00238, EC 2.3.1.16, 2.3.1.9). Catalysed by acetyl-CoA C-acetyltransferase: IDJ81_00200, IDJ81_01930, IDJ81_04360, IDJ81_04400, IDJ81_04430, IDJ81_11365, IDJ81_14595, IDJ81_14605; acetyl-CoA acyltransferase: IDJ81_01995, IDJ81_14815.

Further reactions:
  Hexadecanoic acid <=> Palmitoyl-CoA. ATP + Hexadecanoic acid + CoA <=> AMP + Palmitoyl-CoA + Diphosphate (R01280, EC 6.2.1.3). Catalysed by long-chain-fatty-acid---CoA ligase: IDJ81_02490, IDJ81_02890, IDJ81_04990.
  Glutaryl-CoA => Crotonoyl-CoA. Glutaryl-CoA + FAD <=> FADH2 + Crotonoyl-CoA + CO2 (R02487, EC 1.3.8.6). Catalysed by glutaryl-CoA dehydrogenase: IDJ81_05580.
  Primary alcohol <=> Aldehyde. Primary alcohol + NAD+ <=> Aldehyde + NADH + H+ (R00623, EC 1.1.1.1). Catalysed by S-(hydroxymethyl)glutathione dehydrogenase / alcohol dehydrogenase: IDJ81_01315, IDJ81_09565; alcohol dehydrogenase, propanol-preferring: adhP (IDJ81_05220).
  Oxidized rubredoxin => Reduced rubredoxin. 2 Reduced rubredoxin + NAD+ + H+ <=> 2 Oxidized rubredoxin + NADH (R02000, EC 1.18.1.3). Catalysed by 3-phenylpropionate/trans-cinnamate dioxygenase ferredoxin reductase component: IDJ81_02220, IDJ81_04275, IDJ81_05000.

Name of this pathway: Fatty acid degradation - Tsuneonella flava
KEGG pathway tfv00071
Class: Metabolism > Lipid metabolism

Modules complete in this genome:
  beta-Oxidation, acyl-CoA synthesis (M00086)
  beta-Oxidation (M00087)
